One subsystem of Path2Models BMID000000141359, a genome-scale metabolic model of Drosophila persimilis: 19 reactions and 32 genes.
The model assigns no subsystems; reactions are grouped by the KEGG pathway of their KEGG reaction, so a group may be only a fragment of its pathway. Arrows are two-way because the pipeline did not curate directions.

- D-fructofuranose 1,6-bisphosphate(4-) <-> D-glyceraldehyde 3-phosphate + glycerone phosphate in the intracellular. D-fructose-1,6-bisphosphate D-glyceraldehyde-3-phosphate-lyase (glycerone-phosphate-forming) (EC 4.1.2.13), encoded by LOC6591652.
- H(+) + D-fructofuranose 1,6-bisphosphate(4-) + ADP <-> ATP + beta-D-fructofuranose 6-phosphate(2-) in the intracellular. ATP:D-fructose-6-phosphate 1-phosphotransferase (EC 2.7.1.11), encoded by Pfk or fbp.
- H2O + D-fructofuranose 1,6-bisphosphate(4-) <-> beta-D-fructofuranose 6-phosphate(2-) + phosphate in the intracellular. D-Fructose-1,6-bisphosphate 1-phosphohydrolase (EC 3.1.3.11), encoded by fbp or Pfk.
- diphosphate(3-) + AMP + acetyl-CoA(4-) <-> CoA + acetate + ATP in the intracellular. Acetate:CoA ligase (AMP-forming) (EC 6.2.1.1), encoded by AcCoAS.
- H(+) + NADH(2-) + oxaloacetate <-> NAD(+) + (S)-malate in the intracellular. (S)-malate:NAD+ oxidoreductase (EC 1.1.1.299, 1.1.1.37, 1.1.1.38), encoded by Mdh2 or Mdh1 or Dper_GL24873 or LOC6595806.
- H(+) + NADH(2-) + 3-phospho-hydroxypyruvate <-> 3-phospho-D-glycerate + NAD(+) in the intracellular. 3-Phospho-D-glycerate:NAD+ 2-oxidoreductase (EC 1.1.1.95), encoded by LOC6589723.
- 3-phospho-D-glycerate <-> 2-phospho-D-glycerate in the intracellular. 2-Phospho-D-glycerate 2,3-phosphomutase (EC 5.4.2.1, 5.4.2.4), encoded by LOC6591579 or LOC6587448.
- H2O + phosphoenolpyruvate <-> 2-phospho-D-glycerate in the intracellular. 2-phospho-D-glycerate hydro-lyase (phosphoenolpyruvate-forming) (EC 4.2.1.11), encoded by Eno.
- H(+) + NADH(2-) + 3-hydroxypyruvate <-> D-glycerate + NAD(+) in the intracellular. D-Glycerate:NAD+ 2-oxidoreductase (EC 1.1.1.26, 1.1.1.29, 1.1.1.79, 1.1.1.81), encoded by LOC6588305.
- H(+) + NADH(2-) + formaldehyde <-> methanol + NAD(+) in the intracellular. methanol:NAD+ oxidoreductase (EC 1.1.1.244), encoded by LOC6590824 or LOC6593879 or Prx6a.
- hydrogen peroxide + formaldehyde <-> methanol + dioxygen in the intracellular. Methanol:oxygen oxidereductase (EC 1.1.3.13), encoded by LOC6590824 or LOC6593879 or Prx6a.
- 2 H(+) + 2 ferrocytochrome c + formaldehyde <-> methanol + 2 ferricytochrome c in the intracellular. methanol:ferricytochrome-c oxidoreductase (EC 1.1.2.7), encoded by LOC6590824 or LOC6593879 or Prx6a.
- 2-oxoglutarate + O-phospho-L-serine <-> 3-phospho-hydroxypyruvate + L-glutamate in the intracellular. 3-Phosphoserine:2-oxoglutarate aminotransferase (EC 2.6.1.52), encoded by LOC6594842.
- H2O + O-phospho-L-serine <-> L-serine + phosphate in the intracellular. O-phospho-L-serine phosphohydrolase (EC 3.1.3.2, 3.1.3.26, 3.1.3.3, 3.1.3.8), encoded by aay.
- L-serine + glyoxylate <-> glycine + 3-hydroxypyruvate in the intracellular. L-Serine:glyoxylate aminotransferase (EC 2.6.1.45), encoded by Agxt.
- (6R)-5,10-methylenetetrahydrofolate + H2O + glycine <-> L-serine + (6S)-5,6,7,8-tetrahydrofolate in the intracellular. 5,10-Methylenetetrahydrofolate:glycine hydroxymethyltransferase (EC 2.1.2.1), encoded by Shmt or LOC6596646.
- H(+) + oxaloacetate + phosphate <-> CO(2) + H2O + phosphoenolpyruvate in the intracellular. phosphate:oxaloacetate carboxy-lyase (adding phosphate;phosphoenolpyruvate-forming) (EC 4.1.1.31), encoded by Pepck2.
- H(+) + CO(2) + reduced ferredoxin + acetyl-CoA(4-) <-> CoA + oxidized ferredoxin + pyruvate in the intracellular. pyruvate:ferredoxin 2-oxidoreductase (CoA-acetylating) (EC 1.2.7.-, 1.2.7.1), encoded by Pdha or LOC6597348 or LOC6598891 or Pdhb or muc.
- H2O + pyruvate + ATP <-> 2 H(+) + AMP + phosphoenolpyruvate + phosphate in the intracellular. ATP:pyruvate,water phosphotransferase (EC 2.7.9.2), encoded by LOC6603376 or LOC6601401 or LOC6587625 or LOC6587630 or LOC6595770.

Genes: LOC6591652, Eno, LOC6591579, LOC6587448, Pfk, fbp, AcCoAS, Mdh2, Mdh1, Dper_GL24873, LOC6595806, Agxt, LOC6589723, LOC6594842, aay, Shmt, LOC6596646, LOC6588305, LOC6590824, LOC6593879, Prx6a, Pdha, LOC6597348, LOC6598891, Pdhb, muc, Pepck2, LOC6603376, LOC6601401, LOC6587625, LOC6587630, LOC6595770

Subsystem: Methane metabolism